Organism: Parabacteroides chinchillae. Proteins placed by automatic annotation (unreviewed entries).

Member: lipid IVA 3-deoxy-D-manno-octulosonic acid transferase (EC 2.4.99.12). Genes: SAMN05444001_11835 (A0A8G2BYC0)
  lipid IVA (E. coli) + CMP-3-deoxy-beta-D-manno-octulosonate = alpha-Kdo-(2->6)-lipid IVA (E. coli) + CMP + H(+) [RHEA:28066]

Pathway: LPS core biosynthesis (bacterial outer membrane biogenesis) in Parabacteroides chinchillae.
